# Vesicle trafficking > post-Golgi trafficking > vesicle tethering > Golgin-mediated tethering

Organism: Lotus japonicus
Source: MapMan bin assignment (PLAZA 5.0)

Vesicle trafficking > post-Golgi trafficking > vesicle tethering > Golgin-mediated tethering > golgin (GRIP) (1):
Lj2g0004784

Vesicle trafficking > post-Golgi trafficking > vesicle tethering > Golgin-mediated tethering > golgin (CASP) (2):
Lj2g0006103, Lj4g0025474

Vesicle trafficking > post-Golgi trafficking > vesicle tethering > Golgin-mediated tethering > golgin (GC1) (1):
- Lj2g0014691

Vesicle trafficking > post-Golgi trafficking > vesicle tethering > Golgin-mediated tethering > golgin (GC2) (1):
- Lj4g0010445

Vesicle trafficking > post-Golgi trafficking > vesicle tethering > Golgin-mediated tethering > golgin (GC3/GC4) (1):
- Lj1g0019249

Vesicle trafficking > post-Golgi trafficking > vesicle tethering > Golgin-mediated tethering > golgin (GC5/TMF) (1):
- Lj3g0009081

Vesicle trafficking > post-Golgi trafficking > vesicle tethering > Golgin-mediated tethering > golgin (GC6) (1):
Lj2g0026665

Identifier: 22.3.4.10
Parent bin: Vesicle trafficking > post-Golgi trafficking > vesicle tethering
Child terms with annotated genes: Vesicle trafficking > post-Golgi trafficking > vesicle tethering > Golgin-mediated tethering > golgin (GRIP) (1); Vesicle trafficking > post-Golgi trafficking > vesicle tethering > Golgin-mediated tethering > golgin (CASP) (2); Vesicle trafficking > post-Golgi trafficking > vesicle tethering > Golgin-mediated tethering > golgin (GC1) (1); Vesicle trafficking > post-Golgi trafficking > vesicle tethering > Golgin-mediated tethering > golgin (GC2) (1); Vesicle trafficking > post-Golgi trafficking > vesicle tethering > Golgin-mediated tethering > golgin (GC3/GC4) (1); Vesicle trafficking > post-Golgi trafficking > vesicle tethering > Golgin-mediated tethering > golgin (GC5/TMF) (1); Vesicle trafficking > post-Golgi trafficking > vesicle tethering > Golgin-mediated tethering > golgin (GC6) (1)
